A KEGG organism pathway
Organism: Turicibacter faecis (Prokaryotes > Bacteria > other Bacillota > Turicibacter)
Projected from a reference pathway through KEGG orthologs, so not all of it need apply to this organism.
Only part of this genome's gene assignments is listed here.

[Genes]
  exoA (T23_08710): exodeoxyribonuclease III [K01142; EC 3.1.11.2]
  nfo (T23_07610): deoxyribonuclease IV [K01151; EC 3.1.21.2]
  ligA (T23_02340): DNA ligase (NAD+) [K01972; EC 6.5.1.2]
  polA (T23_15680): DNA polymerase I [K02335; EC 2.7.7.7]
  mutY (T23_01280): A/G-specific adenine glycosylase [K03575; EC 3.2.2.31]
  ung (T23_20560): uracil-DNA glycosylase [K03648; EC 3.2.2.27]
  recJ (T23_14880): single-stranded-DNA-specific exonuclease [K07462; EC 3.1.-.-]
  mutM (T23_15670): formamidopyrimidine-DNA glycosylase [K10563; EC 3.2.2.23, 4.2.99.18]
  nth (T23_05950): endonuclease III [K10773; EC 3.2.2.-, 4.2.99.18]

Name of this pathway: Base excision repair - Turicibacter faecis
KEGG pathway tfc03410
Class: Genetic Information Processing > Replication and repair
